Phenylpropanoid biosynthesis in Pediculus humanus subsp. corporis
Subsystem of Path2Models BMID000000141466, a genome-scale metabolic model of Pediculus humanus subsp. corporis. It holds 3 reactions and 2 genes.
The model assigns no subsystems; reactions are grouped by the KEGG pathway of their KEGG reaction, so a group may be only a fragment of its pathway. Arrows are two-way because the pipeline did not curate directions.

- 4-hydroxycinnamyl alcohol <-> p-hydroxyphenyl lignin in the intracellular. Donor:hydrogen-peroxide oxidoreductase (EC 1.11.1.21, 1.11.1.7), encoded by Phum_PHUM137490 or Phum_PHUM316680. KEGG R04007.
- coniferol <-> guaiacyl lignin in the intracellular. Donor:hydrogen-peroxide oxidoreductase (EC 1.11.1.21, 1.11.1.7), encoded by Phum_PHUM137490 or Phum_PHUM316680. KEGG R02596.
- sinapyl alcohol <-> syringal lignin in the intracellular. Donor:hydrogen-peroxide oxidoreductase (EC 1.11.1.21, 1.11.1.7), encoded by Phum_PHUM137490 or Phum_PHUM316680. KEGG R03919.